# Secondary metabolism > phenolics > p-coumaroyl-CoA biosynthesis > cinnamate 4-hydroxylase (C4H)

Organism: Dioscorea dumetorum
Source: MapMan bin assignment (PLAZA 5.0)

Genes assigned to this bin (4):
DDU256G0312, DDU059G0010, DDU874G0010, DDU022G0015

Identifier: 9.2.1.2
Parent bin: Secondary metabolism > phenolics > p-coumaroyl-CoA biosynthesis
